AMP biosynthesis via salvage pathway in Massarina eburnea CBS 473.64

Class: Purine metabolism. Proteins placed by automatic annotation (unreviewed entries).

Sub-pathway: AMP from adenine
Step 1 of 1: adenine phosphoribosyltransferase (EC 2.4.2.7). Genes: P280DRAFT_465841 (A0A6A6SB94)
  AMP + diphosphate = 5-phospho-alpha-D-ribose 1-diphosphate + adenine [RHEA:16609]

Sub-pathway: AMP from adenosine
Step 1 of 1: adenosine kinase (EC 2.7.1.20). Genes: P280DRAFT_289021 (A0A6A6S496)
  adenosine + ATP = AMP + ADP + H(+) [RHEA:20824]
